A KEGG organism pathway
Organism: Rhynchophorus ferrugineus (red palm weevil) (Eukaryotes > Animals > Insects > Coleoptera)
Genes are placed on KEGG's reference pathway by orthology. The organism may not use every step.

Interactions and regulation (reference wiring, genes placed by orthology)
* nSyb/143192682 [VAMP2] activates Syx1A/143191999 [STX1A].
* Ykt6 activates the complex of Vti1a/Vti1b + Syx8 + Syx7.
* Bet1 activates the complex of Sec22 + Membrin + Syx5.
* Sec22 activates the complex of Sec20 + 143200810 [USE1] + Syx18.

Genes
* 143191999: syntaxin-like isoform X1 [K04560]
* Syx1A (143199704): (RefSeq) syntaxin 1A isoform X1 [K04560]
* Syx7 (143203824): (RefSeq) syntaxin 7 [K08488]
* Syx16 (143201736): (RefSeq) syntaxin 16 isoform X1 [K08489]
* Syx5 (143204694): (RefSeq) syntaxin 5 [K08490]
* Syx17 (143203421): (RefSeq) syntaxin 17 isoform X1 [K08491]
* Syx18 (143195530): (RefSeq) syntaxin 18 [K08492]
* Vti1a (143198950): (RefSeq) vesicle transport through interaction with t-SNAREs 1a [K08493]
* Vti1b (143201623): (RefSeq) vesicle transport through interaction with t-SNAREs 1b [K08493]
* Gos28 (143192513): (RefSeq) golgi SNAP receptor complex member Gos28 [K08495]
* Membrin (143203012): (RefSeq) golgi SNAP receptor complex member 2 [K08496]
* Sec20 (143200056): (RefSeq) vesicle transport protein Sec20 [K08497]
* Syx6 (143198097): (RefSeq) syntaxin 6 [K08498]
* Syx8 (143198896): (RefSeq) syntaxin 8 [K08501]
* Bet1 (143190462): (RefSeq) blocked early in transport 1 [K08504]
* 143200810: vesicle transport protein USE1-like isoform X1 [K08507]
* Snap29 (143194019): (RefSeq) synaptosomal-associated protein 29kDa [K08509]
* Vamp7 (143205303): (RefSeq) vesicle-associated membrane protein 7 [K08515]
* Ykt6 (143199790): (RefSeq) YKT6 v-SNARE homolog [K08516]
* Sec22 (143190100): (RefSeq) vesicle-trafficking protein SEC22 [K08517]
* nSyb (143192417): (RefSeq) neuronal Synaptobrevin isoform X1 [K13504]
* 143192682: vesicle-associated membrane protein 3-like [K13504]

Name of this pathway: SNARE interactions in vesicular transport - Rhynchophorus ferrugineus (red palm weevil)
KEGG pathway rfg04130
Class: Genetic Information Processing > Folding, sorting and degradation
